Brasilonema octagenarum UFV-E1

Carbohydrate-active enzymes of this genome, by CAZy family (locus or protein name [GenBank protein]).
Taxonomy ID: 417106
Lineage: cellular organisms; Bacteria; Bacillati; Cyanobacteriota/Melainabacteria group; Cyanobacteriota; Cyanophyceae; Nostocales; Scytonemataceae; Brasilonema; Octagenarum group; Brasilonema octagenarum
Glycoside Hydrolases (GH) in 45 proteins; GlycosylTransferases (GT) in 132 proteins; Carbohydrate Esterases (CE) in 3 proteins; Carbohydrate-Binding Modules (CBM) in 9 proteins

GH1 (1): DP113_14065 [QDL18623.1]
GH3 (1): DP113_03760 [QDL13515.1]
GH5 (1): DP113_14000 [QDL15227.1]
GH5+CBM2 (1): DP113_07055 [QDL14058.1]
GH8 (1): DP113_07000 [QDL14047.1]
GH10 (3): DP113_02590 [QDL13312.1]; DP113_00100 [QDL12891.1]; DP113_24305 [QDL16965.1]
GH13 (4): DP113_31085 [QDL18107.1]; DP113_22180 [QDL16607.1]; DP113_02635 (fragment) [QDL13321.1]; DP113_13760 (TreY) [QDL15181.1]
GH13+CBM20 (1): DP113_25510 [QDL17175.1]
GH23 (1): DP113_30840 [QDL18063.1]
GH31 (1): DP113_32060 [QDL18277.1]
GH38 (1): DP113_28675 [QDL17696.1]
GH57 (3): DP113_30910 [QDL18076.1]; DP113_21450 [QDL16480.1]; DP113_15975 [QDL15566.1]
GH65 (1): DP113_29415 (PgmB) [QDL17826.1]
GH77 (1): DP113_03735 (MalQ) [QDL13510.1]
GH100 (2): DP113_30190 [QDL17953.1]; DP113_01515 (fragment) [QDL13133.1]
GH102 (4): DP113_15695 [QDL18651.1]; DP113_13085 [QDL18611.1]; DP113_20310 [QDL16279.1]; DP113_26720 [QDL17372.1]
GH104 (3): DP113_33440 [QDL19033.1]; DP113_32995 [QDL18962.1]; DP113_07110 [QDL14069.1]
GH116 (1): DP113_06970 [QDL18516.1]
GH133 (1): DP113_31555 [QDL18186.1]
GH141 (1): DP113_14095 [QDL15244.1]
GH176 (2): DP113_20245 [QDL16267.1]; DP113_01540 (fragment) [QDL13136.1]
GHnc (6): DP113_19045 [QDL16081.1]; DP113_23645 [QDL16850.1]; DP113_02105 [QDL13227.1]; DP113_26360 [QDL17321.1]; DP113_16680 [QDL15689.1]; DP113_01525 [QDL13134.1]
GT1 (4): DP113_05150 [QDL13739.1]; DP113_12390 [QDL14952.1]; DP113_30515 (fragment) [QDL18902.1]; DP113_03545 [QDL13476.1]
GT2 (42): DP113_06990 [QDL14045.1]; DP113_24600 [QDL17016.1]; DP113_02650 [QDL13324.1]; DP113_22530 [QDL16667.1]; DP113_05980 [QDL13877.1]; DP113_08885 [QDL14368.1]; DP113_31945 [QDL18257.1]; DP113_09020 [QDL18541.1]; DP113_03915 [QDL18465.1]; DP113_16640 [QDL15681.1]; DP113_04360 [QDL13614.1]; DP113_09070 [QDL14403.1]; DP113_27745 [QDL17534.1]; DP113_12415 [QDL14957.1]; DP113_15755 [QDL15527.1]; DP113_09380 [QDL14454.1]; DP113_28895 [QDL17735.1]; DP113_29170 [QDL17784.1]; DP113_16610 [QDL18660.1]; DP113_13965 [QDL15220.1]; DP113_18565 [QDL15996.1]; DP113_16795 [QDL15706.1]; DP113_13985 [QDL15224.1]; DP113_16800 [QDL15707.1]; DP113_05985 [QDL13878.1]; DP113_14110 [QDL15247.1]; DP113_15190 [QDL15433.1]; DP113_24615 [QDL17019.1]; DP113_09080 [QDL14405.1]; DP113_31625 [QDL18199.1]; DP113_02545 [QDL13303.1]; DP113_13840 [QDL18622.1]; DP113_04015 [QDL18466.1]; DP113_16645 [QDL15682.1]; DP113_16180 [QDL15601.1]; DP113_06905 [QDL14029.1]; DP113_09395 [QDL14457.1]; DP113_00775 [QDL13006.1]; DP113_00120 [QDL12895.1]; DP113_02560 [QDL13306.1]; DP113_30055 [QDL18893.1]; DP113_30025 [QDL17926.1]
GT4 (51): DP113_00760 [QDL13003.1]; DP113_17025 [QDL15746.1]; DP113_13990 [QDL15225.1]; DP113_00790 [QDL13008.1]; DP113_16805 [QDL15708.1]; DP113_04350 [QDL13612.1]; DP113_09515 [QDL14473.1]; DP113_16825 [QDL15712.1]; DP113_09040 [QDL14397.1]; DP113_27750 [QDL17535.1]; DP113_16670 [QDL15687.1]; DP113_09110 [QDL14411.1]; DP113_04010 [QDL13556.1]; DP113_21430 [QDL18740.1]; DP113_06130 [QDL13903.1]; DP113_08025 [QDL14223.1]; DP113_14100 [QDL15245.1]; DP113_23880 [QDL16890.1]; DP113_00105 [QDL12892.1]; DP113_16655 [QDL15684.1]; DP113_20485 [QDL16313.1]; DP113_21510 [QDL16491.1]; DP113_02555 [QDL13305.1]; DP113_09095 [QDL14408.1]; DP113_03995 [QDL13553.1]; DP113_22885 [QDL18769.1]; DP113_01110 [QDL13064.1]; DP113_00115 [QDL12894.1]; DP113_16665 [QDL15686.1]; DP113_15035 [QDL15406.1]; DP113_02765 [QDL13346.1]; DP113_00125 [QDL12896.1]; DP113_09090 [QDL14407.1]; DP113_09645 [QDL18552.1]; DP113_16830 [QDL15713.1]; DP113_25865 [QDL17234.1]; DP113_13995 [QDL15226.1]; DP113_09115 [QDL14412.1]; DP113_02660 [QDL13326.1]; DP113_27760 [QDL17537.1]; DP113_21835 [QDL16548.1]; DP113_04325 [QDL13608.1]; DP113_09065 [QDL14402.1]; DP113_26085 [QDL17272.1]; DP113_09075 [QDL14404.1]; DP113_06160 [QDL13908.1]; DP113_08865 [QDL14364.1]; DP113_16660 [QDL15685.1]; DP113_29420 [QDL17827.1]; DP113_00800 [QDL13010.1]; DP113_02530 [QDL13300.1]
GT4+GT4 (1): DP113_00765 [QDL13004.1]
GT5 (2): DP113_01100 [QDL13062.1]; DP113_24165 [QDL16938.1]
GT8 (1): DP113_09010 [QDL14392.1]
GT9 (1): DP113_31975 [QDL18262.1]
GT14 (1): DP113_22515 [QDL16664.1]
GT19 (1): DP113_14995 [QDL15398.1]
GT21 (1): DP113_27145 [QDL17439.1]
GT26 (6): DP113_00515 [QDL12962.1]; DP113_04320 [QDL13607.1]; DP113_14010 [QDL15229.1]; DP113_16570 [QDL15669.1]; DP113_02580 [QDL13310.1]; DP113_00110 [QDL12893.1]
GT28 (1): DP113_20960 (MurG) [QDL16396.1]
GT35 (2): DP113_18485 [QDL15983.1]; DP113_17835 [QDL15874.1]
GT39 (1): DP113_03895 [QDL13537.1]
GT41+GT41 (1): DP113_06910 [QDL14030.1]
GT51 (3): DP113_32275 [QDL18316.1]; DP113_03665 [QDL13497.1]; DP113_01260 [QDL13090.1]
GT119 (2): DP113_11595 [QDL14818.1]; DP113_17415 [QDL15807.1]
GT121 (1): DP113_10245 (IctB) [QDL14599.1]
GTnc (10): DP113_10700 [QDL14669.1]; DP113_18590 [QDL16001.1]; DP113_02515 [QDL18447.1]; DP113_23545 [QDL16832.1]; DP113_10695 [QDL14668.1]; DP113_10495 [QDL18568.1]; DP113_08875 [QDL14366.1]; DP113_27720 [QDL17530.1]; DP113_04335 [QDL13610.1]; DP113_21040 [QDL16410.1]
CE4 (2): DP113_13035 [QDL15057.1]; DP113_06840 [QDL14018.1]
CE11 (1): DP113_15010 [QDL15401.1]
CBM48+GH13 (4): DP113_14535 [QDL15318.1]; DP113_31310 [QDL18144.1]; DP113_17505 [QDL15821.1]; DP113_14450 [QDL15304.1]
CBM50 (3): DP113_25815 [QDL17226.1]; DP113_32000 [QDL18266.1]; DP113_31575 [QDL18189.1]